L-methionine biosynthesis via salvage pathway in Peptoclostridium litorale DSM 5388

Class: Amino-acid biosynthesis. Proteins placed by automatic annotation (unreviewed entries).

Other members. Genes: mtnN (CLIT_23c02860, A0A069RAB4)
